# RNA biosynthesis > transcriptional regulation > transcription factor (ARR-B)

Organism: Lupinus albus
Source: MapMan bin assignment (PLAZA 5.0)

Genes assigned to this bin (14):
Lalb_Chr07g0187181, Lalb_Chr12g0201001, Lalb_Chr12g0198571, Lalb_Chr23g0268321, Lalb_Chr11g0072761, Lalb_Chr14g0361821, Lalb_Chr15g0089351, Lalb_Chr23g0275751, Lalb_Chr08g0233921, Lalb_Chr11g0075631, Lalb_Chr07g0182211, Lalb_Chr18g0058951, Lalb_Chr08g0244351, Lalb_Chr20g0121051

Identifier: 15.5.23
Parent bin: RNA biosynthesis > transcriptional regulation
